Organism: Nitrospirillum amazonense CBAmc, genome GCF_000730165.1 (Alphaproteobacteria); 2 of 3 orthologous groups of one pathway present.

- SrkA, Homoserine kinase (COG2334; EC 2.7.1.39): Y958_RS04865 (WP_088871112.1, 298 aa), Y958_RS10575 (WP_088871947.1, 330 aa), Y958_RS21580 (WP_211098642.1, 399 aa)
- ThrC, Threonine synthase (COG0498; EC 4.2.3.1): Y958_RS10630 (WP_088871954.1, 473 aa)
Not found in this genome: ThrB (COG0083)

Pathway or system: Threonine biosynthesis.
